EMBL GEMs Halomonas zincidurans B6: Threonine and Lysine Metabolism
Organism: Halomonas zincidurans B6
12 reactions and 16 genes.
The model file names no subsystems; reactions are grouped by the subsystem or pathway that their identifiers have in BiGG, VMH, KEGG or MetaCyc, so a group may be only a fragment of its pathway.

1. Aspartate-semialdehyde dehydrogenase (ASAD), EC 1.2.1.11
   L-Aspartate 4-semialdehyde + NADP+ + Phosphate <=> 4-Phospho-L-aspartate + H+ + NADPH  (cytosol)
   Genes: WP_031384442.1

2. Aspartate kinase (ASPK), EC 2.7.2.4
   L-Aspartate + ATP <=> 4-Phospho-L-aspartate + ADP  (cytosol)
   Genes: WP_031382537.1

3. L-allo-threonine dehydrogenase (ATHRDHr), EC 1.1.1.381
   L-Allo-threonine + NADP+ <=> L-2-Amino-3-oxobutanoate + H+ + NADPH  (cytosol)
   Genes: WP_031383283.1

4. Dihydrodipicolinate synthase (DHDPS)
   L-Aspartate 4-semialdehyde + Pyruvate => 2,3-Dihydrodipicolinate + H+ + 2 H2O  (cytosol)
   Genes: WP_031382747.1 or WP_031383235.1 or WP_031384061.1 or WP_031384070.1

5. Dihydrodipicolinate reductase (NADPH) (DHDPRy), EC 1.3.1.26
   2,3-Dihydrodipicolinate + H+ + NADPH => NADP+ + 2,3,4,5-Tetrahydrodipicolinate  (cytosol)
   Genes: WP_031385255.1

6. Tetrahydrodipicolinate succinylase (THDPS), EC 2.3.1.117
   H2O + Succinyl-CoA + 2,3,4,5-Tetrahydrodipicolinate => CoA + N-Succinyl-2-L-amino-6-oxoheptanedioate  (cytosol)
   Genes: WP_031384661.1

7. Succinyldiaminopimelate transaminase (SDPTA), EC 2.6.1.17
   2-Oxoglutarate + N-Succinyl-LL-2,6-diaminoheptanedioate <=> L-Glutamate + N-Succinyl-2-L-amino-6-oxoheptanedioate  (cytosol)
   Genes: WP_031383293.1

8. Homoserine kinase (HSK), EC 2.7.1.39
   ATP + L-Homoserine => ADP + H+ + O-Phospho-L-homoserine  (cytosol)
   Genes: WP_031382250.1

9. Threonine synthase (THRS), EC 4.2.3.1
   H2O + O-Phospho-L-homoserine => Phosphate + L-Threonine  (cytosol)
   Genes: WP_031384715.1

10. Succinyl-diaminopimelate desuccinylase (SDPDS), EC 3.5.1.18
   H2O + N-Succinyl-LL-2,6-diaminoheptanedioate => LL-2,6-Diaminoheptanedioate + Succinate  (cytosol)
   Genes: WP_031384660.1

11. Diaminopimelate epimerase (DAPE), EC 5.1.1.7
   LL-2,6-Diaminoheptanedioate <=> Meso-2,6-Diaminoheptanedioate  (cytosol)
   Genes: WP_031384811.1

12. Diaminopimelate decarboxylase (DAPDC), EC 4.1.1.20
   Meso-2,6-Diaminoheptanedioate + H+ => CO2 + L-Lysine  (cytosol)
   Genes: WP_031384810.1 or WP_084173700.1